Pathway: Teichoic acid biosynthesis - Gordonia bronchialis
KEGG pathway gbr00552
Organism: Gordonia bronchialis (Prokaryotes > Bacteria > Actinomycetota > Gordonia)
Projected from a reference pathway through KEGG orthologs, so not all of it need apply to this organism.
Class: Metabolism > Glycan biosynthesis and metabolism

## Reactions
- di-trans,poly-cis-Undecaprenyl diphosphate => di-trans,poly-cis-Undecaprenyl phosphate. di-trans,poly-cis-Undecaprenyl diphosphate + H2O <=> di-trans,poly-cis-Undecaprenyl phosphate + Orthophosphate (R05627, EC 3.6.1.27). Catalysed by undecaprenyl-diphosphatase: Gbro_2438, Gbro_3761.
- UDP-N-acetyl-D-glucosamine + di-trans,poly-cis-Undecaprenyl phosphate => N-Acetyl-alpha-D-glucosaminyl-diphospho-ditrans,octacis-undecaprenol. UDP-N-acetyl-D-glucosamine + di-trans,poly-cis-Undecaprenyl phosphate <=> N-Acetyl-alpha-D-glucosaminyl-diphospho-ditrans,octacis-undecaprenol + UMP (R12859, EC 2.7.8.33). Catalysed by UDP-GlcNAc:undecaprenyl-phosphate/decaprenyl-phosphate GlcNAc-1-phosphate transferase: Gbro_1913.
